Vesicle trafficking > post-Golgi trafficking > clathrin coated vesicle (CCV) machinery > AP-2 cargo adaptor complex > medium subunit mu (AP2M)
Triticum turgidum, MapMan bin assignment (PLAZA 5.0)

Identifier: 22.3.1.3.3
Parent bin: Vesicle trafficking > post-Golgi trafficking > clathrin coated vesicle (CCV) machinery > AP-2 cargo adaptor complex

Genes assigned to this bin (2):
- TRITD6Av1G168170
- TRITD6Bv1G153980
